Organism: Oryza sativa ssp. japonica
Source: MapMan bin assignment (PLAZA 5.0)

Genes assigned to this bin (2):
- LOC4349099 (SH3 domain-containing protein 2)
- LOC4336533 (SH3 domain-containing protein 2)

MapMan bin: Vesicle trafficking > endocytic trafficking > ESCRT-mediated sorting > ESCRT-I complex > auxiliary VPS23-interacting component SH3P2
Identifier: 22.4.1.1.4
Parent bin: Vesicle trafficking > endocytic trafficking > ESCRT-mediated sorting > ESCRT-I complex
